One subsystem of EMBL GEMs Leucothrix mucor DSM 2157, a genome-scale metabolic model of Leucothrix mucor DSM 2157: 103 reactions and 5 genes.
The model file names no subsystems; reactions are grouped by the subsystem or pathway that their identifiers have in BiGG, VMH, KEGG or MetaCyc, so a group may be only a fragment of its pathway.

- 2',3'-Cyclic AMP [extracellular space] ⇌ 2',3'-Cyclic AMP [periplasm]. 23cAMP transport via diffusion (extracellular to periplasm), no gene assigned.
- 2',3'-Cyclic CMP [extracellular space] ⇌ 2',3'-Cyclic CMP [periplasm]. 23cCMP transport via diffusion (extracellular to periplasm), no gene assigned.
- 2',3'-Cyclic GMP [extracellular space] ⇌ 2',3'-Cyclic GMP [periplasm]. 23cGMP transport via diffusion (extracellular to periplasm), no gene assigned.
- 2',3'-Cyclic UMP [extracellular space] ⇌ 2',3'-Cyclic UMP [periplasm]. 23cUMP transport via diffusion (extracellular to periplasm), no gene assigned.
- 3 Hydroxyphenylacetic acid [extracellular space] ⇌ 3 Hydroxyphenylacetic acid [periplasm]. 3 hydroxyphenylacetic acid transport via diffusion extracellular to periplasm, encoded by WP_022954008.1.
- N-Acetyl-D-galactosamine 1-phosphate [extracellular space] ⇌ N-Acetyl-D-galactosamine 1-phosphate [periplasm]. N-acetyl-D-galactosamine 1-phosphate transport via diffusion (extracellular to periplasm), no gene assigned.
- N-Acetyl-D-glucosamine 1-phosphate [extracellular space] ⇌ N-Acetyl-D-glucosamine 1-phosphate [periplasm]. N-acetyl-D-glucosamine 1-phosphate transport via diffusion (extracellular to periplasm), no gene assigned.
- Acetate [extracellular space] ⇌ Acetate [periplasm]. Acetate transport via diffusion (extracellular to periplasm), encoded by WP_022952169.1 or WP_022953624.1.
- Adenine [extracellular space] ⇌ Adenine [periplasm]. Adenine transport via diffusion (extracellular to periplasm), no gene assigned.
- D-Alanyl-D-alanine [extracellular space] ⇌ D-Alanyl-D-alanine [periplasm]. D-alanyl-D-alanine (DalaDala) transport via diffusion (extracellular to periplasm), no gene assigned.
- AMP [extracellular space] ⇌ AMP [periplasm]. AMP transport via diffusion (extracellular to periplasm), no gene assigned.
- L-Arginine [extracellular space] ⇌ L-Arginine [periplasm]. L-arginine transport via diffusion (extracellular to periplasm), no gene assigned.
- L-Asparagine [extracellular space] ⇌ L-Asparagine [periplasm]. L-asparagine transport via diffusion (extracellular to periplasm), no gene assigned.
- Butanesulfonate [extracellular space] ⇌ Butanesulfonate [periplasm]. Butanesulfonate transport via diffusion (extracellular to periplasm), encoded by WP_022952169.1 or WP_022953624.1.
- Butyrate (n-C4:0) [extracellular space] ⇌ Butyrate (n-C4:0) [periplasm]. Butyrate transport via diffusion (extracellular to periplasm), encoded by WP_022952169.1 or WP_022953624.1.
- Calcium [extracellular space] ⇌ Calcium [periplasm]. Calcium (Ca+2) transport via diffusion (extracellular to periplasm) (EC 3.6.3.8), encoded by WP_022952169.1 or WP_022953624.1.
- Choline [extracellular space] ⇌ Choline [periplasm]. Choline transport via diffusion (extracellular to periplasm), no gene assigned.
- Cellobiose [extracellular space] ⇌ Cellobiose [periplasm]. Cellobiose transport transport via diffusion extracellular to periplasm, encoded by WP_022954008.1.
- Cellobiose [periplasm] → Cellobiose [cytosol]. Cellobiose transport via permease, no gene assigned.
- Chloride [extracellular space] ⇌ Chloride [periplasm]. Chloride (Cl-1) transport via diffusion (extracellular to periplasm), encoded by WP_022952169.1 or WP_022953624.1.
- CMP [extracellular space] ⇌ CMP [periplasm]. CMP transport via diffusion (extracellular to periplasm), no gene assigned.
- CO2 [extracellular space] ⇌ CO2 [periplasm]. CO2 transport via diffusion (extracellular to periplasm), encoded by WP_022952169.1 or WP_022953624.1.
- Co2+ [extracellular space] ⇌ Co2+ [periplasm]. Cobalt (Co+2) transport via diffusion (extracellular to periplasm), encoded by WP_022952169.1 or WP_022953624.1.
- Cu2+ [extracellular space] ⇌ Cu2+ [periplasm]. Copper (Cu+2) transport via diffusion (extracellular to periplasm), encoded by WP_022952169.1 or WP_022953624.1.
- Cu+ [extracellular space] ⇌ Cu+ [periplasm]. Copper (Cu+1) transport via diffusion (extracellular to periplasm), encoded by WP_022952169.1 or WP_022953624.1.
- L-Cysteine [extracellular space] ⇌ L-Cysteine [periplasm]. L-cysteine transport via diffusion (extracellular to periplasm), no gene assigned.
- Cytidine [extracellular space] ⇌ Cytidine [periplasm]. Cytidine transport via diffusion (extracellular to periplasm), no gene assigned.
- DAMP [extracellular space] ⇌ DAMP [periplasm]. DAMP transport via diffusion (extracellular to periplasm), no gene assigned.
- D Arabinose [extracellular space] ⇌ D Arabinose [periplasm]. D-arabinose transport via diffusion (extracellular to periplasm), encoded by WP_022954008.1.
- Decanoate (n-C10:0) [extracellular space] ⇌ Decanoate (n-C10:0) [periplasm]. Decanoate transport via diffusion (extracellular to periplasm), no gene assigned.
- DCMP [extracellular space] ⇌ DCMP [periplasm]. DCMP transport via diffusion (extracellular to periplasm), no gene assigned.
- DGMP [extracellular space] ⇌ DGMP [periplasm]. DGMP transport via diffusion (extracellular to periplasm), no gene assigned.
- Deoxyguanosine [extracellular space] ⇌ Deoxyguanosine [periplasm]. Deoxyguanosine transport via diffusion (extracellular to periplasm), no gene assigned.
- DIMP [extracellular space] ⇌ DIMP [periplasm]. DIMP transport via diffusion (extracellular to periplasm), no gene assigned.
- Deoxyinosine [extracellular space] ⇌ Deoxyinosine [periplasm]. Deoxyinosine transport via diffusion (extracellular to periplasm), no gene assigned.
- DTMP [extracellular space] ⇌ DTMP [periplasm]. DTMP transport via diffusion (extracellular to periplasm), no gene assigned.
- DUMP [extracellular space] ⇌ DUMP [periplasm]. DUMP transport via diffusion (extracellular to periplasm), no gene assigned.
- Ethanesulfonate [extracellular space] ⇌ Ethanesulfonate [periplasm]. Ethanesulfonate transport via diffusion (extracellular to periplasm), encoded by WP_022952169.1 or WP_022953624.1.
- Ethanol [extracellular space] ⇌ Ethanol [periplasm]. Ethanol transport via diffusion (extracellular to periplasm), encoded by WP_022952169.1 or WP_022953624.1.
- Fe2+ [extracellular space] ⇌ Fe2+ [periplasm]. Iron (II) transport via diffusion (extracellular to periplasm), encoded by WP_022952169.1 or WP_022953624.1.
- Fe3+ [extracellular space] ⇌ Fe3+ [periplasm]. Iron (III) transport via diffusion (extracellular to periplasm), encoded by WP_022952169.1 or WP_022953624.1.
- Formate [extracellular space] ⇌ Formate [periplasm]. Formate transport via diffusion (extracellular to periplasm), encoded by WP_022952169.1 or WP_022953624.1.
- D-Fructose [extracellular space] ⇌ D-Fructose [periplasm]. D-fructose transport via diffusion (extracellular to periplasm), no gene assigned.
- D-Glucose 1-phosphate [extracellular space] ⇌ D-Glucose 1-phosphate [periplasm]. D-glucose 1-phosphate transport via diffusion, no gene assigned.
- Sn-Glycero-3-phosphocholine [extracellular space] ⇌ Sn-Glycero-3-phosphocholine [periplasm]. Glycero-3-phosphocholine transport via diffusion (extracellular to periplasm), no gene assigned.
- Alpha-D-Galactose 1-phosphate [extracellular space] ⇌ Alpha-D-Galactose 1-phosphate [periplasm]. D-galactose 1-phosphate transport via diffusion (extracellular to periplasm), no gene assigned.
- L-Galactonate [extracellular space] ⇌ L-Galactonate [periplasm]. L-galactonate transport via diffusion (extracellular to periplasm), no gene assigned.
- D-Galactose [extracellular space] ⇌ D-Galactose [periplasm]. D-galactose transport via diffusion (extracellular to periplasm), no gene assigned.
- D-Glucose [extracellular space] ⇌ D-Glucose [periplasm]. Glucose transport via diffusion (extracellular to periplasm), encoded by WP_022951757.1.
- D-Glucuronate 1-phosphate [extracellular space] ⇌ D-Glucuronate 1-phosphate [periplasm]. D-glucuronate 1-phosphate transport via diffusion (extracellular to periplasm), no gene assigned.
- D-Glucuronate [extracellular space] ⇌ D-Glucuronate [periplasm]. D-glucuronat transport via diffusion (extracellular to periplasm), encoded by WP_022952169.1 or WP_022953624.1.
- L-Glutamine [extracellular space] ⇌ L-Glutamine [periplasm]. L-glutamine transport via diffusion (extracellular to periplasm), no gene assigned.
- Glycine betaine [extracellular space] ⇌ Glycine betaine [periplasm]. Glycine betaine transport via diffusion (extracellular to periplasm), no gene assigned.
- Glycerol 2-phosphate [extracellular space] ⇌ Glycerol 2-phosphate [periplasm]. Glycerol-2-phosphate transport via diffusion (extracellular to periplasm), no gene assigned.
- Glycerol [extracellular space] ⇌ Glycerol [periplasm]. Glycerol transport via diffusion (extracellular to periplasm), encoded by WP_022952169.1 or WP_022953624.1.
- Glycine [extracellular space] ⇌ Glycine [periplasm]. Glycine transport via diffusion (extracellular to periplasm), no gene assigned.
- GMP [extracellular space] ⇌ GMP [periplasm]. GMP transport via diffusion (extracellular to periplasm), no gene assigned.
- Guanosine [extracellular space] ⇌ Guanosine [periplasm]. Guanosine transport via diffusion (extracellular to periplasm), no gene assigned.
- H2O [extracellular space] ⇌ H2O [periplasm]. H2O transport via diffusion (extracellular to periplasm), encoded by WP_022952169.1 or WP_022953624.1 or WP_084708108.1 (can also be spontaneous).
- H2 [extracellular space] ⇌ H2 [periplasm]. Hydrogen transport via diffusion (extracellular to periplasm), encoded by WP_022952169.1 or WP_022953624.1.
- L-Histidine [extracellular space] ⇌ L-Histidine [periplasm]. L-histidine transport via diffusion (extracellular to periplasm), no gene assigned.
- H+ [extracellular space] ⇌ H+ [periplasm]. Proton transport via diffusion (extracellular to periplasm), encoded by WP_022952169.1 or WP_022953624.1.
- Hypoxanthine [extracellular space] ⇌ Hypoxanthine [periplasm]. Hypoxanthine transport via diffusion (extracellular to periplasm), encoded by WP_022952169.1 or WP_022953624.1.
- L-Isoleucine [extracellular space] ⇌ L-Isoleucine [periplasm]. L-isoleucine transport via diffusion (extracellular to periplasm), encoded by WP_022952169.1 or WP_022953624.1.
- IMP [extracellular space] ⇌ IMP [periplasm]. IMP transport via diffusion (extracellular to periplasm), no gene assigned.
- Isethionic acid [extracellular space] ⇌ Isethionic acid [periplasm]. Isethionate transport via diffusion (extracellular to periplasm), encoded by WP_022952169.1 or WP_022953624.1.
- Potassium [extracellular space] ⇌ Potassium [periplasm]. Potassium transport via diffusion (extracellular to periplasm), encoded by WP_022952169.1 or WP_022953624.1.
- L-Leucine [extracellular space] ⇌ L-Leucine [periplasm]. L-leucine transport via diffusion (extracellular to periplasm), encoded by WP_022952169.1 or WP_022953624.1.
- L-Lysine [extracellular space] ⇌ L-Lysine [periplasm]. L-lysine transport via diffusion (extracellular to periplasm), encoded by WP_022952169.1 or WP_022953624.1.
- Methanol [extracellular space] ⇌ Methanol [periplasm]. Methanol transport via diffusion (extracellular to periplasm), encoded by WP_022952169.1 or WP_022953624.1.
- L-Methionine [extracellular space] ⇌ L-Methionine [periplasm]. L-methionine transport via diffusion (extracellular to periplasm), no gene assigned.
- Magnesium [extracellular space] ⇌ Magnesium [periplasm]. Magnesium (Mg+2) transport via diffusion (extracellular to periplasm), encoded by WP_022952169.1 or WP_022953624.1.
- Mn2+ [extracellular space] ⇌ Mn2+ [periplasm]. Manganese (Mn+2) transport via diffusion (extracellular to periplasm), encoded by WP_022952169.1 or WP_022953624.1.
- Molybdate [extracellular space] ⇌ Molybdate [periplasm]. Molybdate transport via diffusion (extracellular to periplasm), encoded by WP_022952169.1 or WP_022953624.1.
- Methanesulfonate [extracellular space] ⇌ Methanesulfonate [periplasm]. Methanesulfonate transport via diffusion (extracellular to periplasm), encoded by WP_022952169.1 or WP_022953624.1.
- Nitrous oxide [extracellular space] ⇌ Nitrous oxide [periplasm]. Nitrious oxide transport via diffusion (extracellular to periplasm), no gene assigned.
- Sodium [extracellular space] ⇌ Sodium [periplasm]. Sodium transport via diffusion (extracellular to periplasm), encoded by WP_022952169.1 or WP_022953624.1.
- Ammonium [extracellular space] ⇌ Ammonium [periplasm]. Ammonia transport via diffusion (extracellular to periplasm), encoded by WP_022952169.1 or WP_022953624.1 (can also be spontaneous).
- Nitrite [extracellular space] ⇌ Nitrite [periplasm]. Nitrite transport via diffusion (extracellular to periplasm), encoded by WP_022952169.1 or WP_022953624.1.
- Nitrate [extracellular space] ⇌ Nitrate [periplasm]. Nitrate transport via diffusion (extracellular to periplasm), encoded by WP_022952169.1 or WP_022953624.1.
- Octanoate (n-C8:0) [extracellular space] ⇌ Octanoate (n-C8:0) [periplasm]. Octanoate transport via diffusion (extracellular to periplasm), no gene assigned.
- Ornithine [extracellular space] ⇌ Ornithine [periplasm]. Ornithine transport via diffusion (extracellular to periplasm), no gene assigned.
- Phosphate [extracellular space] ⇌ Phosphate [periplasm]. Phosphate transport via diffusion (extracellular to periplasm), encoded by WP_022952169.1 or WP_022953624.1.
- Propionate (n-C3:0) [extracellular space] ⇌ Propionate (n-C3:0) [periplasm]. Propionate transport via diffusion, encoded by WP_022952169.1 or WP_022953624.1.
- L-Prolinylglycine [extracellular space] ⇌ L-Prolinylglycine [periplasm]. L-Prolinylglycine transport via diffusion (extracellular to periplasm), no gene assigned.
- Putrescine [extracellular space] ⇌ Putrescine [periplasm]. Putrescine transport via diffusion (extracellular to periplasm), no gene assigned.
- Pyruvate [extracellular space] ⇌ Pyruvate [periplasm]. Pyruvate transport via diffusion (extracellular to periplasm), encoded by WP_022952169.1 or WP_022953624.1.
- Raffinose [extracellular space] ⇌ Raffinose [periplasm]. Raffinose transport transport via diffusion extracellular to periplasm, encoded by WP_022954008.1.
- D-Ribose [extracellular space] ⇌ D-Ribose [periplasm]. Ribose transport via diffusion (extracellular to periplasm), no gene assigned.
- Sulfate [extracellular space] ⇌ Sulfate [periplasm]. Sulfate transport via diffusion (extracellular to periplasm), encoded by WP_022952169.1 or WP_022953624.1.
- Sulfoacetate [extracellular space] ⇌ Sulfoacetate [periplasm]. Sulfoaceate transport via diffusion (extracellular to periplasm), encoded by WP_022952169.1 or WP_022953624.1.
- Taurine [extracellular space] ⇌ Taurine [periplasm]. Taurine transport via diffusion (extracellular to periplasm), encoded by WP_022952169.1 or WP_022953624.1.
- Thymidine [extracellular space] ⇌ Thymidine [periplasm]. Thymidine transport via diffusion (extracellular to periplasm), no gene assigned.
- UDP-N-acetyl-D-glucosamine [extracellular space] ⇌ UDP-N-acetyl-D-glucosamine [periplasm]. UDP-N-acetyl-D-glucosamine transport via diffusion (extracellular to periplasm), no gene assigned.
- UDP-N-acetyl-D-galactosamine [extracellular space] ⇌ UDP-N-acetyl-D-galactosamine [periplasm]. UDP-N-acetyl-D-galactosamine transport via diffusion (extracellular to periplasm), no gene assigned.
- UDPgalactose [extracellular space] ⇌ UDPgalactose [periplasm]. UDPgalactose transport via diffusion (extracellular to periplasm), no gene assigned.
- UDP-D-glucuronate [extracellular space] ⇌ UDP-D-glucuronate [periplasm]. UDP-D-glucuronate transport via diffusion (extracellular to periplasm), no gene assigned.
- UDPglucose [extracellular space] ⇌ UDPglucose [periplasm]. UDPglucose transport via diffusion (extracellular to periplasm), no gene assigned.
- L-Valine [extracellular space] ⇌ L-Valine [periplasm]. L-valine transport via diffusion (extracellular to periplasm), encoded by WP_022952169.1 or WP_022953624.1.
- Xanthine [extracellular space] ⇌ Xanthine [periplasm]. Xanthine transport via diffusion (extracellular to periplasm), no gene assigned.
- Xanthosine 5'-phosphate [extracellular space] ⇌ Xanthosine 5'-phosphate [periplasm]. XMP transport via diffusion (extracellular to periplasm), no gene assigned.
- Xanthosine [extracellular space] ⇌ Xanthosine [periplasm]. Xanthosine transport via diffusion (extracellular to periplasm), no gene assigned.
- Zinc [extracellular space] ⇌ Zinc [periplasm]. Zinc (Zn+2) transport via diffusion (extracellular to periplasm), encoded by WP_022952169.1 or WP_022953624.1.

Subsystem: Transport, Outer Membrane Porin